MapMan bin: Protein biosynthesis > organelle machinery > mitochondrial ribosome > small ribosomal subunit proteome > component mtRPS13 or psRPS13
Species: Marchantia polymorpha
Database: MapMan bin assignment (PLAZA 5.0)
Identifier: 17.7.1.2.11
Parent bin: Protein biosynthesis > organelle machinery > mitochondrial ribosome > small ribosomal subunit proteome

Genes assigned to this bin (3):
- Mapoly0001s0161
- Mapoly0055s0102
- Mapoly0055s0103
